Pentose phosphate pathway in Pseudochryseolinea flava

Class: Carbohydrate degradation. Proteins placed by automatic annotation (unreviewed entries).

Sub-pathway: D-ribose 5-phosphate from D-ribulose 5-phosphate (non-oxidative stage)
Step 1 of 1: ribose-5-phosphate isomerase (EC 5.3.1.6). Genes: rpiA (DQQ10_11505, A0A364Y1W0)
  aldehydo-D-ribose 5-phosphate = D-ribulose 5-phosphate [RHEA:14657]

Sub-pathway: D-glyceraldehyde 3-phosphate and beta-D-fructose 6-phosphate from D-ribose 5-phosphate and D-xylulose 5-phosphate (non-oxidative stage)
Step 2 of 3: transaldolase (EC 2.2.1.2). Genes: fsa (DQQ10_18670, A0A364Y1I6)
  D-sedoheptulose 7-phosphate + D-glyceraldehyde 3-phosphate = D-erythrose 4-phosphate + beta-D-fructose 6-phosphate [RHEA:17053]

Sub-pathway: D-ribulose 5-phosphate from D-glucose 6-phosphate (oxidative stage)
Step 1 of 3: glucose-6-phosphate dehydrogenase (NADP(+)) (EC 1.1.1.49); glucose-6-phosphate dehydrogenase [NAD(P)(+)] (EC 1.1.1.363). Genes: zwf (DQQ10_14960, A0A364Y173)
  D-glucose 6-phosphate + NADP(+) = 6-phospho-D-glucono-1,5-lactone + NADPH + H(+) [RHEA:15841]
Step 2 of 3: 6-phosphogluconolactonase (EC 3.1.1.31). Genes: pgl (DQQ10_14955, A0A364Y2Z3)
  6-phospho-D-glucono-1,5-lactone + H2O = 6-phospho-D-gluconate + H(+) [RHEA:12556]
Step 3 of 3: phosphogluconate dehydrogenase (NADP(+)-dependent, decarboxylating) (EC 1.1.1.44). Genes: DQQ10_14965 (A0A364Y0L9)
  6-phospho-D-gluconate + NADP(+) = D-ribulose 5-phosphate + CO2 + NADPH [RHEA:10116]
